One subsystem of Path2Models BMID000000140951, a genome-scale metabolic model of Lodderomyces elongisporus (strain ATCC 11503 / CBS 2605 / JCM 1781 / NBRC 1676 / NRRL YB-4239): 22 reactions and 11 genes.
The model assigns no subsystems; reactions are grouped by the KEGG pathway of their KEGG reaction, so a group may be only a fragment of its pathway. Arrows are two-way because the pipeline did not curate directions.

reaction | equation | compartment | EC | gene rule | PMID
2-Acetolactate methylmutase | 3-hydroxy-3-methyl-2-oxobutanoate <=> 2-acetyllactate | intracellular | 1.1.1.86, 5.4.99.3 | LELG_04680 | -
pyruvate:pyruvate acetaldehydetransferase (decarboxylating) | H(+) + 2 pyruvate <=> CO(2) + 2-acetyllactate | intracellular | 2.2.1.6, 4.1.3.18 | LELG_02488 or LELG_04231 | -
(2R,3S)-3-methylmalate:NAD+ oxidoreductase | NADH(2-) + CO(2) + 2-oxobutanoate <=> D-erythro-3-methylmalate(2-) + NAD(+) | intracellular | 1.1.1.85, 1.1.1.n5 | LELG_05559 | -
3-Isopropylmalate:NAD+ oxidoreductase | H(+) + NADH(2-) + (2S)-2-isopropyl-3-oxosuccinate(2-) <=> NAD(+) + (2R,3S)-3-isopropylmalate(2-) | intracellular | 1.1.1.85 | LELG_05559 | -
3-Isopropylmalate hydro-lyase | (2R,3S)-3-isopropylmalate(2-) <=> 2-isopropylmaleate(2-) + H2O | intracellular | 4.2.1.33 | LELG_00027 | -
2-Isopropylmalate hydro-lyase | (2S)-2-isopropylmalate(2-) <=> 2-isopropylmaleate(2-) + H2O | intracellular | 4.2.1.33 | LELG_00027 | -
L-leucine:NAD+ oxidoreductase (deaminating) | H(+) + NADH(2-) + NH4(+) + 4-methyl-2-oxopentanoate <=> L-leucine zwitterion + H2O + NAD(+) | intracellular | 1.4.1.9 | LELG_01031 or LELG_02248 | -
L-Leucine:2-oxoglutarate aminotransferase | 4-methyl-2-oxopentanoate + L-glutamate <=> L-leucine zwitterion + 2-oxoglutarate | intracellular | 2.6.1.42, 2.6.1.6, 2.6.1.67 | LELG_01031 or LELG_02248 | -
L-Valine:2-oxoglutarate aminotransferase | 3-methyl-2-oxobutanoate + L-glutamate <=> L-valine zwitterion + 2-oxoglutarate | intracellular | 2.6.1.42, 2.6.1.6 | LELG_01031 or LELG_02248 | -
L-Isoleucine:2-oxoglutarate aminotransferase | 2-oxoglutarate + L-isoleucine zwitterion <=> (S)-3-methyl-2-oxovalerate + L-glutamate | intracellular | 2.6.1.42, 2.6.1.67 | LELG_01031 or LELG_02248 | -
(R)-2,3-Dihydroxy-3-methylpentanoate hydro-lyase | H2O + (S)-3-methyl-2-oxovalerate <=> (2R,3R)-2,3-dihydroxy-3-methylpentanoate | intracellular | 4.2.1.9 | LELG_04082 | -
(R)-2,3-Dihydroxy-3-methylpentanoate:NADP+ oxidoreductase (isomerizing) | H(+) + (R)-3-hydroxy-3-methyl-2-oxopentanoate + NADPH <=> (2R,3R)-2,3-dihydroxy-3-methylpentanoate + NADP(+) | intracellular | 1.1.1.86 | LELG_04680 | -
(R)-2,3-Dihydroxy-3-methylbutanoate:NADP+ oxidoreductase (isomerizing) | H(+) + 3-hydroxy-3-methyl-2-oxobutanoate + NADPH <=> NADP(+) + 2,3-dihydroxy-3-methylbutanoate | intracellular | 1.1.1.86 | LELG_04680 | -
2,3-Dihydroxy-3-methylbutanoate hydro-lyase | 2,3-dihydroxy-3-methylbutanoate <=> H2O + 3-methyl-2-oxobutanoate | intracellular | 4.2.1.9 | LELG_04082 | -
acetyl-CoA:3-methyl-2-oxobutanoate C-acetyltransferase (thioester-hydrolysing, carboxymethyl-forming) | H2O + acetyl-CoA(4-) + 3-methyl-2-oxobutanoate <=> H(+) + CoA + (2S)-2-isopropylmalate(2-) | intracellular | 2.3.3.13, 4.1.3.12 | LELG_01458 or LELG_02424 | -
L-Valine:pyruvate aminotransferase | 3-methyl-2-oxobutanoate + L-alanine zwitterion <=> L-valine zwitterion + pyruvate | intracellular | 2.6.1.66 | LELG_01031 or LELG_02248 | -
pyruvate:2-oxobutanoate acetaldehydetransferase (decarboxylating) | H(+) + 2-oxobutanoate + pyruvate <=> (S)-2-hydroxy-2-ethyl-3-oxobutanoate + CO(2) | intracellular | 2.2.1.6, 4.1.3.18 | LELG_02488 or LELG_04231 | -
(S)-2-Aceto-2-hydroxybutanoate:NADP+ oxidoreductase (isomerizing) | (S)-2-hydroxy-2-ethyl-3-oxobutanoate <=> (R)-3-hydroxy-3-methyl-2-oxopentanoate | intracellular | 1.1.1.86, 5.4.99.3 | LELG_04680 | -
R01652 | H(+) + (2S)-2-isopropyl-3-oxosuccinate(2-) <=> CO(2) + 4-methyl-2-oxopentanoate | intracellular | 1.1.1.85 | LELG_05559 | -
L-Valine:NAD+ oxidoreductase(deaminating) | H(+) + NADH(2-) + NH4(+) + 3-methyl-2-oxobutanoate <=> L-valine zwitterion + H2O + NAD(+) | intracellular | 1.4.1.23, 1.4.1.9 | LELG_01031 or LELG_02248 | -
L-Isoleucine:NAD+ oxidoreductase(deaminating) | H2O + L-isoleucine zwitterion + NAD(+) <=> H(+) + NADH(2-) + NH4(+) + (S)-3-methyl-2-oxovalerate | intracellular | 1.4.1.9 | LELG_01031 or LELG_02248 | -
L-threonine ammonia-lyase (2-oxobutanoate-forming) | NH4(+) + 2-oxobutanoate <=> L-threonine zwitterion | intracellular | 4.3.1.19 | LELG_01873 | -

Genes: LELG_01873, LELG_01031, LELG_02248, LELG_05559, LELG_04680, LELG_00027, LELG_01458, LELG_02424, LELG_04082, LELG_02488, LELG_04231

Subsystem: Valine, leucine and isoleucine biosynthesis